Organism: Belliella buryatensis. Proteins placed by automatic annotation (unreviewed entries).

Sub-pathway: L-cysteine from L-serine
Step 2 of 2: cysteine synthase (EC 2.5.1.47). Genes: SAMN06295967_11919 (A0A239GUL4)
  O-acetyl-L-serine + hydrogen sulfide = L-cysteine + acetate [RHEA:14829]

Pathway: L-cysteine biosynthesis (amino-acid biosynthesis) in Belliella buryatensis.
